Organism: Ceratophyllum demersum
Source: MapMan bin assignment (PLAZA 5.0)

Genes assigned to this bin (2):
- CDE07G1930
- CDE06G2815

MapMan bin: Secondary metabolism > terpenoids > mevalonate pathway > 3-hydroxy-3-methylglutaryl-CoA reductase
Identifier: 9.1.1.3
Parent bin: Secondary metabolism > terpenoids > mevalonate pathway
